Organism: Brassica oleracea
Source: MapMan bin assignment (PLAZA 5.0)

Genes assigned to this bin (1):
- BolC3t20032H

MapMan bin: Cell cycle organisation > cell cycle control > regulation > MuvB/DREAM regulatory complexes > component LIN52-like
Identifier: 13.1.2.1.2
Parent bin: Cell cycle organisation > cell cycle control > regulation > MuvB/DREAM regulatory complexes
